Nucleotide interconversion in Shuttleworthia satelles DSM 14600
Subsystem of AGORA2 Shuttleworthia satelles DSM 14600, a genome-scale metabolic model of Shuttleworthia satelles DSM 14600, version 2.01. It holds 34 reactions and 18 genes.

1. Adenylate Kinase, EC 2.7.4.3
   AMP + ATP <=> 2 ADP  (cytosol)
   Genes: GCWU000342_RS06260
   Rhea 12976; KEGG R00127; MetaNetX MNXR95450

2. Adenylate Cyclase, EC 4.6.1.1
   ATP => 3,5-cyclic AMP(1-) + Diphosphate  (cytosol)
   Genes: GCWU000342_RS01735 or GCWU000342_RS01735
   Rhea 15392; KEGG R00089; MetaNetX MNXR95444

3. Adenylosuccinate Synthase, EC 6.3.4.4
   L-aspartate + GTP + IMP => N6-(1,2-Dicarboxyethyl)-AMP + GDP + 2 H+ + phosphate  (cytosol)
   Genes: GCWU000342_RS04605
   Rhea 15756; KEGG R01135; MetaNetX MNXR95495

4. 3, 5-Bisphosphate Nucleotidase, EC 3.1.3.7, 3.1.3.97
   H2O + adenosine 3,5-bismonophosphate(4-) => AMP + phosphate  (cytosol)
   Rhea 10043; KEGG R00188; MetaNetX MNXR96321

5. ATPcytidine 5-Phosphotransferase, EC 2.7.1.213, 2.7.1.48
   ATP + Cytidine => ADP + CMP + H+  (cytosol)
   Genes: GCWU000342_RS02100
   Rhea 24677; KEGG R00513; MetaNetX MNXR97041

6. cytidine kinase (GTP), EC 2.7.1.213, 2.7.1.48
   Cytidine + GTP => CMP + GDP + H+  (cytosol)
   Genes: GCWU000342_RS02100
   Rhea 28165; KEGG R00517; MetaNetX MNXR97042

7. ITPcytidine 5-phosphotransferase, EC 2.7.4.14
   Cytidine + ITP(3-) => CMP + H+ + IDP(3-)  (cytosol)
   Genes: GCWU000342_RS05160 or GCWU000342_RS01180 or GCWU000342_RS03335
   MetaNetX MNXR73711

8. Cytidylate Kinase (CMP), EC 2.7.4.14, 2.7.4.25
   ATP + CMP <=> ADP + CDP  (cytosol)
   Genes: GCWU000342_RS03335 or GCWU000342_RS01180 or GCWU000342_RS05160
   Rhea 11603; KEGG R00512; MetaNetX MNXR97047

9. Nucleoside-Diphosphate Kinase (ATP:CDP), EC 2.7.4.6
   ATP + CDP <=> ADP + CTP  (cytosol)
   Rhea 25240; KEGG R00570; MetaNetX MNXR101936

10. ribonucleoside-triphosphate reductase (CTP), EC 1.17.4.2
   CTP + Reduced thioredoxin => dCTP + H2O + Oxidized thioredoxin  (cytosol)
   Genes: GCWU000342_RS00490
   KEGG R02022; MetaNetX MNXR104076

11. Cytidylate Kinase (dCMP), EC 2.7.4.13, 2.7.4.14, 2.7.4.25
   ATP + dCMP <=> ADP + dCDP  (cytosol)
   Genes: GCWU000342_RS03335 or GCWU000342_RS05160 or GCWU000342_RS01180
   Rhea 25097; KEGG R01665; MetaNetX MNXR97053

12. Deoxyguanylate Kinase (dGMP:ATP), EC 2.7.4.12, 2.7.4.13, 2.7.4.8
   ATP + dGMP <=> ADP + dGDP  (cytosol)
   Genes: GCWU000342_RS05005 or GCWU000342_RS06570
   Rhea 12700; KEGG R02090; MetaNetX MNXR97320

13. Deoxyuridine Phosphorylase, EC 2.4.2.1, 2.4.2.2, 2.4.2.3, 2.4.2.4
   Deoxyuridine + phosphate <=> 2-Deoxy-D-ribose 1-phosphate + uracil  (cytosol)
   Genes: GCWU000342_RS02195
   Rhea 22827; KEGG R02484; MetaNetX MNXR97818

14. IMP Dehydrogenase, EC 1.1.1.205
   H2O + IMP + NAD+ => H+ + NADH + Xanthosine 5-phosphate  (cytosol)
   Genes: GCWU000342_RS01890
   Rhea 11711; KEGG R01130; MetaNetX MNXR100830

15. GMP Synthase, EC 6.3.5.2
   ATP + L-glutamine + H2O + Xanthosine 5-phosphate => AMP + L-glutamate + GMP + 2 H+ + Diphosphate  (cytosol)
   Genes: GCWU000342_RS01145
   Rhea 11683; KEGG R01231; MetaNetX MNXR100384

16. Guanylate Kinase (GMP:ATP), EC 2.7.4.8
   ATP + GMP <=> ADP + GDP  (cytosol)
   Genes: GCWU000342_RS05005 or GCWU000342_RS06570
   Rhea 20783; KEGG R00332; MetaNetX MNXR100144

17. guanylate kinase (GMPdATP), EC 2.7.4.8
   dATP + GMP <=> dADP + GDP  (cytosol)
   Genes: GCWU000342_RS05005 or GCWU000342_RS06570
   MetaNetX MNXR69139

18. ATP:AMP Phosphotransferase Ec:2.7.4.11
   ATP + dAMP(2-) <=> ADP + dADP  (cytosol)
   Genes: GCWU000342_RS06260
   MetaNetX MNXR68634

19. Nucleoside-Diphosphate Kinase (ATP:GDP), EC 2.7.4.6
   ATP + GDP <=> ADP + GTP  (cytosol)
   Rhea 27689; KEGG R00330; MetaNetX MNXR96119

20. Nucleoside-Diphosphate Kinase (ATP:UDP), EC 2.7.4.6
   ATP + UDP <=> ADP + UTP  (cytosol)
   Rhea 25101; KEGG R00156; MetaNetX MNXR101935

21. CTP Synthase (NH3), EC 6.3.4.2
   ATP + Ammonium + UTP => ADP + CTP + 2 H+ + phosphate  (cytosol)
   Genes: GCWU000342_RS00100
   Rhea 16600; KEGG R00571; MetaNetX MNXR96944

22. UTPcytidine 5-phosphotransferase, EC 2.7.1.48
   Cytidine + UTP => CMP + H+ + UDP  (cytosol)
   Genes: GCWU000342_RS02100
   MetaNetX MNXR73672

23. ribonucleoside-triphosphate reductase (UTP), EC 1.17.4.2
   Reduced thioredoxin + UTP => dUTP + H2O + Oxidized thioredoxin  (cytosol)
   Genes: GCWU000342_RS00490
   KEGG R02023; MetaNetX MNXR104079

24. guanosine-3,5-bis(diphosphate) 3-diphosphatase, EC 3.1.7.2
   H2O + Guanosine 3,5-bis(diphosphate) => GDP + Diphosphate  (cytosol)
   Genes: GCWU000342_RS09850
   MetaNetX MNXR69771

25. Purine-Nucleoside Phosphorylase (Adenosine), EC 2.4.2.1
   Adenosine + phosphate <=> Adenine + alpha-D-Ribose 1-phosphate  (cytosol)
   Genes: GCWU000342_RS02195
   Rhea 27645; KEGG R01561; MetaNetX MNXR103343

26. Purine-Nucleoside Phosphorylase (Xanthosine), EC 2.4.2.-, 2.4.2.1
   phosphate + xanthosine <=> alpha-D-Ribose 1-phosphate + Xanthine  (cytosol)
   Genes: GCWU000342_RS02195
   Rhea 27641; KEGG R02297; MetaNetX MNXR103349

27. ribonucleoside-triphosphate reductase (ATP), EC 1.17.4.2
   ATP + Reduced thioredoxin => dATP + H2O + Oxidized thioredoxin  (cytosol)
   Genes: GCWU000342_RS00490
   KEGG R02014; MetaNetX MNXR104070

28. ribonucleoside-triphosphate reductase (GTP), EC 1.17.4.2
   GTP + Reduced thioredoxin => dGTP + H2O + Oxidized thioredoxin  (cytosol)
   Genes: GCWU000342_RS00490
   KEGG R02020; MetaNetX MNXR104073

29. Nucleoside triphosphate tripolyhydrolase, EC 3.1.5.1
   dGTP + H2O => Deoxyguanosine + triphosphate(5-)  (cytosol)
   Genes: GCWU000342_RS02125
   MetaNetX MNXR69563

30. adenylate kinase (Inorganic triphosphate), EC 2.7.4.3
   AMP + triphosphate(5-) <=> ADP + Diphosphate  (cytosol)
   Genes: GCWU000342_RS06260
   MetaNetX MNXR480

31. Thymidylate Synthase, EC 2.1.1.45
   dUMP + 5,10-Methylenetetrahydrofolate => 7,8-Dihydrofolate + dTMP  (cytosol)
   Genes: GCWU000342_RS06005
   KEGG R02101; MetaNetX MNXR104889

32. DTMP Kinase, EC 2.7.4.12, 2.7.4.13, 2.7.4.9
   ATP + dTMP => ADP + dTDP  (cytosol)
   Genes: GCWU000342_RS09880
   Rhea 13520; KEGG R02094; MetaNetX MNXR97804

33. Nucleoside-Diphosphate Kinase (ATP:dTDP), EC 2.7.4.6
   ATP + dTDP <=> ADP + dTTP  (cytosol)
   Rhea 27685; KEGG R02093; MetaNetX MNXR101937

34. uridylate kinase (UMP), EC 2.7.4.22
   ATP + UMP => ADP + UDP  (cytosol)

Genes: GCWU000342_RS06260, GCWU000342_RS01735, GCWU000342_RS04605, GCWU000342_RS00100, GCWU000342_RS02100, GCWU000342_RS05160, GCWU000342_RS01180, GCWU000342_RS03335, GCWU000342_RS05005, GCWU000342_RS06570, GCWU000342_RS09880, GCWU000342_RS02195, GCWU000342_RS01145, GCWU000342_RS01890, GCWU000342_RS02125, GCWU000342_RS09850, GCWU000342_RS00490, GCWU000342_RS06005